EMBL GEMs Jejuia pallidilutea JCM 19301: Central Metabolism
Organism: Jejuia pallidilutea JCM 19301
3 reactions and 6 genes.
The model file names no subsystems; reactions are grouped by the subsystem or pathway that their identifiers have in BiGG, VMH, KEGG or MetaCyc, so a group may be only a fragment of its pathway.

1. Fumarate reductase / succinate dehydrogenase (irreversible) (periplasmic, membrane potential dissipating)
   Menaquinone 8 [cytosol] + Succinate [cytosol] + 2 H+ [periplasm] -> Fumarate [cytosol] + 2 H+ [cytosol] + Menaquinol 8 [cytosol]
   Genes: WP_042242143.1 and WP_042242145.1 and WP_042242148.1

2. Isobutyryl-CoA mutase, EC 5.4.99.13
   Butanoyl-CoA <-> Isobutyryl-CoA  (cytosol)

3. Inositol 2-dehydrogenase, EC 1.1.1.18
   Myo-Inositol + Nicotinamide adenine dinucleotide -> H+ + Nicotinamide adenine dinucleotide - reduced + 2-Inosose  (cytosol)
   Genes: WP_042242834.1 or WP_042243689.1 or WP_042243952.1

Genes: WP_042242143.1, WP_042242145.1, WP_042242148.1, WP_042242834.1, WP_042243689.1, WP_042243952.1